AGORA2 Bacillus cereus Rock3 28: Pyruvate metabolism
Organism: Bacillus cereus Rock3 28
18 reactions and 33 genes.

1. aldehyde dehydrogenase (aminoacetaldehyde, nad[c]) (AACGLYDH), EC 1.2.1.3
   Aminoacetaldehyde + H2O + NAD+ <-> Glycine + 2 H+ + NADH  (cytosol)
   Genes: Bacillus_cereus_Rock3_28__.RAST.CDS.1069 or Bacillus_cereus_Rock3_28__.RAST.CDS.5881 or Bacillus_cereus_Rock3_28__.RAST.CDS.885 or Bacillus_cereus_Rock3_28__.RAST.CDS.6624 or Bacillus_cereus_Rock3_28__.RAST.CDS.3395 or Bacillus_cereus_Rock3_28__.RAST.CDS.5755 or Bacillus_cereus_Rock3_28__.RAST.CDS.2984
   MetaNetX MNXR27865

2. 2-Oxogluterate synthase (AKGS), EC 1.2.4.2, 1.8.1.4, 2.3.1.61
   CO2 + NADH + Succinyl-CoA -> 2-Oxoglutarate + CoA + NAD+  (cytosol)
   Genes: Bacillus_cereus_Rock3_28__.RAST.CDS.1109 or Bacillus_cereus_Rock3_28__.RAST.CDS.1110
   MetaNetX MNXR595

3. alcohol dehydrogenase (glycerol) (ALCD19), EC 1.1.1.1
   D-Glyceraldehyde + H+ + NADH <-> Glycerol + NAD+  (cytosol)
   Genes: Bacillus_cereus_Rock3_28__.RAST.CDS.4272 or Bacillus_cereus_Rock3_28__.RAST.CDS.2115 or Bacillus_cereus_Rock3_28__.RAST.CDS.2569
   MetaNetX MNXR68334

4. alcohol dehydrogenase (butanol) (ALCD4), EC 1.1.1.-
   butanol + NAD+ <-> Butanal + H+ + NADH  (cytosol)
   Genes: Bacillus_cereus_Rock3_28__.RAST.CDS.3550 and unknown gene
   MetaNetX MNXR15352

5. D-Lactate Dehydrogenase (LDH_D), EC 1.1.1.28
   D-lactate + NAD+ <-> H+ + NADH + Pyruvate  (cytosol)
   Rhea 16372; KEGG R00704; MetaNetX MNXR101037

6. pyruvate formate lyase (PFL), EC 2.3.1.54
   CoA + Pyruvate -> Acetyl-CoA + Formate  (cytosol)
   Genes: (Bacillus_cereus_Rock3_28__.RAST.CDS.6601 or Bacillus_cereus_Rock3_28__.RAST.CDS.456) or Bacillus_cereus_Rock3_28__.RAST.CDS.459
   MetaNetX MNXR4175

7. acetaldehyde dehydrogenase (acetylating) (ACALD), EC 1.2.1.10
   Acetaldehyde + CoA + NAD+ <-> Acetyl-CoA + H+ + NADH  (cytosol)
   Genes: Bacillus_cereus_Rock3_28__.RAST.CDS.4272
   MetaNetX MNXR353

8. Acetyl-CoA:carbon-dioxide ligase (ADP-forming) (ACCOACL), EC 6.4.1.2
   Acetyl-CoA + Carboxybiotin-carboxyl-carrier protein -> Holocarboxylase (biotin covalent bound to Lys residue of apoC) + Malonyl-CoA  (cytosol)
   Genes: Bacillus_cereus_Rock3_28__.RAST.CDS.4552 and Bacillus_cereus_Rock3_28__.RAST.CDS.4553
   MetaNetX MNXR48676

9. phosphotransacetylase (PTAr), EC 2.3.1.8
   Acetyl-CoA + phosphate <-> Acetyl phosphate + CoA  (cytosol)
   Genes: Bacillus_cereus_Rock3_28__.RAST.CDS.5273
   MetaNetX MNXR4502

10. acetate kinase (ACKr), EC 2.7.2.1
   Acetate + ATP <-> Acetyl phosphate + ADP  (cytosol)
   Genes: Bacillus_cereus_Rock3_28__.RAST.CDS.4514
   MetaNetX MNXR390

11. pyruvate oxidase (POX), EC 1.2.2.2
   H2O + Pyruvate + Ubiquinone-8 -> Acetate + CO2 + Ubiquinol-8  (cytosol)
   Genes: Bacillus_cereus_Rock3_28__.RAST.CDS.2263
   MetaNetX MNXR55841

12. pyruvate decarboxylase (PYRDC), EC 4.1.1.1
   H+ + Pyruvate -> Acetaldehyde + CO2  (cytosol)
   Genes: Bacillus_cereus_Rock3_28__.RAST.CDS.2321
   MetaNetX MNXR4550

13. L-Lactate dehydrogenase, irreversible (L_LACD)
   2 Ferricytochrome c + L-lactate -> 2 Ferrocytochrome C + 2 H+ + Pyruvate  (cytosol)
   Genes: Bacillus_cereus_Rock3_28__.RAST.CDS.4907 or Bacillus_cereus_Rock3_28__.RAST.CDS.1857 or Bacillus_cereus_Rock3_28__.RAST.CDS.4807

14. L-Lactate dehydrogenase (ubiquinone) (L_LACD2), EC 1.1.2.3
   L-lactate + Ubiquinone-8 -> Pyruvate + Ubiquinol-8  (cytosol)
   Genes: Bacillus_cereus_Rock3_28__.RAST.CDS.4807 or Bacillus_cereus_Rock3_28__.RAST.CDS.4907 or Bacillus_cereus_Rock3_28__.RAST.CDS.1857
   MetaNetX MNXR55668

15. L-Lactate dehydrogenase (menaquinone) (L_LACD3), EC 1.1.2.3
   L-lactate + Menaquinone 8 -> Menaquinol 8 + Pyruvate  (cytosol)
   Genes: Bacillus_cereus_Rock3_28__.RAST.CDS.4907 or Bacillus_cereus_Rock3_28__.RAST.CDS.1857 or Bacillus_cereus_Rock3_28__.RAST.CDS.4807
   MetaNetX MNXR69304

16. Malic Enzyme (NADP) (ME2), EC 1.1.1.40
   L-malate + NADP+ -> CO2 + NADPH + Pyruvate  (cytosol)
   Genes: Bacillus_cereus_Rock3_28__.RAST.CDS.4550 or Bacillus_cereus_Rock3_28__.RAST.CDS.5883 or Bacillus_cereus_Rock3_28__.RAST.CDS.538
   Rhea 18256; KEGG R00216; MetaNetX MNXR101443

17. Methylglyoxal Synthase (MGSA), EC 4.2.3.3
   Dihydroxyacetone phosphate -> methylglyoxal + phosphate  (cytosol)
   Genes: Bacillus_cereus_Rock3_28__.RAST.CDS.1502
   Rhea 17940; KEGG R01016; MetaNetX MNXR101551

18. Lactoylglutathione Lyase (LGTHL), EC 4.4.1.5
   Reduced glutathione + methylglyoxal -> (R)-S-lactoylglutathionate(1-)  (cytosol)
   Genes: Bacillus_cereus_Rock3_28__.RAST.CDS.3079 or Bacillus_cereus_Rock3_28__.RAST.CDS.5119 or Bacillus_cereus_Rock3_28__.RAST.CDS.817 or Bacillus_cereus_Rock3_28__.RAST.CDS.5893
   Rhea 19072; KEGG R02530; MetaNetX MNXR100355

Genes: Bacillus_cereus_Rock3_28__.RAST.CDS.1069, Bacillus_cereus_Rock3_28__.RAST.CDS.5881, Bacillus_cereus_Rock3_28__.RAST.CDS.885, Bacillus_cereus_Rock3_28__.RAST.CDS.6624, Bacillus_cereus_Rock3_28__.RAST.CDS.3395, Bacillus_cereus_Rock3_28__.RAST.CDS.5755, Bacillus_cereus_Rock3_28__.RAST.CDS.2984, Bacillus_cereus_Rock3_28__.RAST.CDS.4272, Bacillus_cereus_Rock3_28__.RAST.CDS.4552, Bacillus_cereus_Rock3_28__.RAST.CDS.4553, Bacillus_cereus_Rock3_28__.RAST.CDS.4514, Bacillus_cereus_Rock3_28__.RAST.CDS.1109, Bacillus_cereus_Rock3_28__.RAST.CDS.1110, Bacillus_cereus_Rock3_28__.RAST.CDS.2115, Bacillus_cereus_Rock3_28__.RAST.CDS.2569, Bacillus_cereus_Rock3_28__.RAST.CDS.3550, Bacillus_cereus_Rock3_28__.RAST.CDS.3079, Bacillus_cereus_Rock3_28__.RAST.CDS.5119, Bacillus_cereus_Rock3_28__.RAST.CDS.817, Bacillus_cereus_Rock3_28__.RAST.CDS.5893, Bacillus_cereus_Rock3_28__.RAST.CDS.4907, Bacillus_cereus_Rock3_28__.RAST.CDS.1857, Bacillus_cereus_Rock3_28__.RAST.CDS.4807, Bacillus_cereus_Rock3_28__.RAST.CDS.4550, Bacillus_cereus_Rock3_28__.RAST.CDS.5883, Bacillus_cereus_Rock3_28__.RAST.CDS.538, Bacillus_cereus_Rock3_28__.RAST.CDS.1502, Bacillus_cereus_Rock3_28__.RAST.CDS.6601, Bacillus_cereus_Rock3_28__.RAST.CDS.456, Bacillus_cereus_Rock3_28__.RAST.CDS.459, Bacillus_cereus_Rock3_28__.RAST.CDS.2263, Bacillus_cereus_Rock3_28__.RAST.CDS.5273, Bacillus_cereus_Rock3_28__.RAST.CDS.2321